Organism: Brenneria alni. Proteins placed by automatic annotation (unreviewed entries).

Sub-pathway: iminoaspartate from L-aspartate (oxidase route)
Step 1 of 1: L-aspartate oxidase (EC 1.4.3.16). Genes: BIY29_12580 (A0A421DMF3)
  L-aspartate + O2 = iminosuccinate + H2O2 [RHEA:25876]

Sub-pathway: nicotinate D-ribonucleotide from nicotinate
Step 1 of 1: nicotinate phosphoribosyltransferase (EC 6.3.4.21). Genes: pncB (BIY29_11085, A0A421DN66)
  5-phospho-alpha-D-ribose 1-diphosphate + nicotinate + ATP + H2O = nicotinate beta-D-ribonucleotide + ADP + phosphate + diphosphate [RHEA:36163]

Sub-pathway: deamido-NAD(+) from nicotinate D-ribonucleotide
Step 1 of 1: nicotinate-nucleotide adenylyltransferase (EC 2.7.7.18). Genes: nadD (BIY29_09665, A0A421DNW8)
  nicotinate beta-D-ribonucleotide + ATP + H(+) = deamido-NAD(+) + diphosphate [RHEA:22860]

Sub-pathway: NAD(+) from deamido-NAD(+) (ammonia route)
Step 1 of 1: NAD(+) synthase (EC 6.3.1.5). Genes: nadE (BIY29_18005, A0A421DJD0)
  deamido-NAD(+) + NH4(+) + ATP = AMP + diphosphate + NAD(+) + H(+) [RHEA:21188]

Sub-pathway: quinolinate from iminoaspartate
Step 1 of 1: quinolinate synthase (EC 2.5.1.72). Genes: nadA (BIY29_14290, A0A421DLH0)
  iminosuccinate + dihydroxyacetone phosphate = quinolinate + phosphate + 2 H2O + H(+) [RHEA:25888]

Not placed at a step:
Other members. Genes: BIY29_00185 (A0A421DTY9)

Pathway: NAD(+) biosynthesis (cofactor biosynthesis) in Brenneria alni.
